# Protein translocation > peroxisome > importomer translocation system > receptor polyubiquitination system

Organism: Magnolia biondii
Source: MapMan bin assignment (PLAZA 5.0)

Protein translocation > peroxisome > importomer translocation system > receptor polyubiquitination system > component Pex2 (1):
MBI04_g14938_MAGBIO

Protein translocation > peroxisome > importomer translocation system > receptor polyubiquitination system > component Pex10 (1):
MBI19_g11845_MAGBIO

Identifier: 23.4.1.4
Parent bin: Protein translocation > peroxisome > importomer translocation system
Child terms with annotated genes: Protein translocation > peroxisome > importomer translocation system > receptor polyubiquitination system > component Pex2 (1); Protein translocation > peroxisome > importomer translocation system > receptor polyubiquitination system > component Pex10 (1)
